Pathway: Integrated stress response (ISR) signaling pathway - Bacteroides zoogleoformans
KEGG pathway bzg04156
Organism: Bacteroides zoogleoformans (Prokaryotes > Bacteria > Bacteroidota > Bacteroides)
The steps and any description are KEGG's general ones. This genome's genes are matched to them by orthology.
Class: Cellular Processes > Cell growth and death

## Genes
  C4H11_01900: molecular chaperone HtpG [K04079]
  C4H11_08235: tRNA-Met [K14230]
  C4H11_09220: tRNA-Met [K14230]
  C4H11_11005: tRNA-Met [K14230]
  C4H11_04970: molecular chaperone DnaK [K04043]
  groL (C4H11_05355): chaperonin GroEL [K04077; EC 5.6.1.7]
